A KEGG organism pathway
Organism: Staphylococcus piscifermentans (Prokaryotes > Bacteria > Bacilli > Staphylococcus)
The steps and any description are KEGG's general ones. This genome's genes are matched to them by orthology.
Only part of this genome's gene assignments is listed here.

Genes
llm (SAMEA4384060_2124): UDP-GlcNAc:undecaprenyl-phosphate/decaprenyl-phosphate GlcNAc-1-phosphate transferase [K02851; EC 2.7.8.33, 2.7.8.35]

This pathway is O-Antigen repeat unit biosynthesis - Staphylococcus piscifermentans.
KEGG pathway spic00542
Class: Metabolism > Glycan biosynthesis and metabolism
